Clusters of the STRING functional association network
Organism: Oryza nivara
Each line gives the genes, then the name.

A0A0E0FG74, A0A0E0FGP1, A0A0E0FLM7, A0A0E0FM79, A0A0E0FM81, A0A0E0FW78, A0A0E0FW82, A0A0E0G960, A0A0E0GMG5, A0A0E0GP47, A0A0E0GSC5, A0A0E0H0B8, A0A0E0H2R9, A0A0E0H6Y0, A0A0E0HDF7, A0A0E0HDK5, A0A0E0HEW5, A0A0E0HGK4, A0A0E0HI20, A0A0E0HIK5, A0A0E0HKM0, A0A0E0HM46, A0A0E0HRC3, A0A0E0I0H8, A0A0E0I3C0, A0A0E0I5H4, A0A0E0I5J4, A0A0E0I7F8, A0A0E0IAX8, A0A0E0IBQ9, A0A0E0IKH1, A0A0E0INB9, A0A0E0IPM2, A0A0E0IU40, A0A0E0IUM9, A0A0E0J0J3, A0A0E0J198, A0A0E0J5R7, A0A0E0J5S6, A0A0E0J744 -> Mixed, incl. Preribosome, large subunit precursor, and Brix domain
A0A0E0FGP1, A0A0E0FLM7, A0A0E0FM79, A0A0E0FM81, A0A0E0FW82, A0A0E0G960, A0A0E0GP47, A0A0E0GSC5, A0A0E0H2R9, A0A0E0HDF7, A0A0E0HEW5, A0A0E0HGK4, A0A0E0HI20, A0A0E0HIK5, A0A0E0HKM0, A0A0E0HM46, A0A0E0HRC3, A0A0E0I0H8, A0A0E0I3C0, A0A0E0I5H4, A0A0E0I5J4, A0A0E0I7F8, A0A0E0IAX8, A0A0E0IBQ9, A0A0E0IKH1, A0A0E0INB9, A0A0E0IPM2, A0A0E0IU40, A0A0E0IUM9, A0A0E0J198, A0A0E0J5R7, A0A0E0J5S6, A0A0E0J744 -> Mixed, incl. Preribosome, large subunit precursor, and Brix domain
A0A0E0FM81, A0A0E0FW82, A0A0E0G960, A0A0E0GP47, A0A0E0H2R9, A0A0E0HDF7, A0A0E0HEW5, A0A0E0HGK4, A0A0E0HIK5, A0A0E0HKM0, A0A0E0I3C0, A0A0E0I5H4, A0A0E0I7F8, A0A0E0IBQ9, A0A0E0IU40, A0A0E0IUM9, A0A0E0J5R7 -> Mixed, incl. The Brix domain is found in a number of eukaryotic proteins including SSF proteins from yeast and humans, Arabidopsis thaliana Peter Pan-like protein and several hypothetical proteins., and Ribosome biogenesis
A0A0E0G960, A0A0E0H2R9, A0A0E0HEW5, A0A0E0HGK4, A0A0E0HKM0, A0A0E0I3C0, A0A0E0I5H4, A0A0E0IBQ9, A0A0E0IUM9, A0A0E0J5R7 -> Mixed, incl. The Brix domain is found in a number of eukaryotic proteins including SSF proteins from yeast and humans, Arabidopsis thaliana Peter Pan-like protein and several hypothetical proteins., and Noc2p family
A0A0E0G960, A0A0E0HKM0, A0A0E0I3C0, A0A0E0I5H4, A0A0E0IBQ9 -> The Brix domain is found in a number of eukaryotic proteins including SSF proteins from yeast and humans, Arabidopsis thaliana Peter Pan-like protein and several hypothetical proteins., and NLE (NUC135) domain
A0A0E0FLM7, A0A0E0FM79, A0A0E0GSC5, A0A0E0HI20, A0A0E0HM46, A0A0E0HRC3, A0A0E0I0H8, A0A0E0I5J4, A0A0E0IPM2, A0A0E0J198, A0A0E0J5S6, A0A0E0J744 -> Mixed, incl. Preribosome, large subunit precursor, and NOG, C-terminal
A0A0E0FLM7, A0A0E0GSC5, A0A0E0I0H8, A0A0E0IPM2, A0A0E0J5S6 -> Mixed, incl. PeBoW complex, and Ribosome assembly factor Mrt4
A0A0E0FW78, A0A0E0H0B8, A0A0E0H6Y0, A0A0E0HDK5, A0A0E0J0J3 -> Mixed, incl. Mak16 protein, and Protein of unknown function DUF1350
A0A0E0FH88, A0A0E0FLM6, A0A0E0FMI6, A0A0E0FZ18, A0A0E0GCH9, A0A0E0GDP7, A0A0E0GLY8, A0A0E0GM83, A0A0E0GM86, A0A0E0GQP6, A0A0E0GT92, A0A0E0GV33, A0A0E0GVT5, A0A0E0GVY9, A0A0E0GYX6, A0A0E0H322, A0A0E0H5U7, A0A0E0H6C7, A0A0E0H8I0, A0A0E0HU36, A0A0E0I057, A0A0E0I0J5, A0A0E0I1F3, A0A0E0I1U5, A0A0E0I3E3, A0A0E0IBU1, A0A0E0IDH9, A0A0E0IG96, A0A0E0IRM9, A0A0E0IVM4, A0A0E0J120, A0A0E0J7A6, A0A0E0JAC4 -> Mixed, incl. 90S preribosome, and RNA helicase, DEAD-box type, Q motif
A0A0E0FH88, A0A0E0FLM6, A0A0E0FMI6, A0A0E0GCH9, A0A0E0GDP7, A0A0E0GLY8, A0A0E0GM83, A0A0E0GM86, A0A0E0GQP6, A0A0E0GT92, A0A0E0GV33, A0A0E0GVY9, A0A0E0GYX6, A0A0E0H322, A0A0E0H6C7, A0A0E0H8I0, A0A0E0HU36, A0A0E0I057, A0A0E0I0J5, A0A0E0I1F3, A0A0E0I1U5, A0A0E0I3E3, A0A0E0IBU1, A0A0E0IG96, A0A0E0IVM4, A0A0E0J120, A0A0E0J7A6, A0A0E0JAC4 -> Mixed, incl. RNA helicase, DEAD-box type, Q motif, and 90S preribosome
A0A0E0FH88, A0A0E0FMI6, A0A0E0GDP7, A0A0E0GLY8, A0A0E0GM83, A0A0E0GM86, A0A0E0GQP6, A0A0E0GV33, A0A0E0GVY9, A0A0E0H6C7, A0A0E0HU36, A0A0E0I057, A0A0E0I0J5, A0A0E0I1F3, A0A0E0I3E3, A0A0E0IG96, A0A0E0IVM4, A0A0E0J120, A0A0E0J7A6, A0A0E0JAC4 -> Mixed, incl. 90S preribosome, and U3 snoRNA binding
A0A0E0FH88, A0A0E0FMI6, A0A0E0GLY8, A0A0E0GM83, A0A0E0GVY9, A0A0E0H6C7, A0A0E0HU36, A0A0E0I057, A0A0E0I0J5, A0A0E0I1F3, A0A0E0IG96, A0A0E0IVM4, A0A0E0J120, A0A0E0J7A6 -> Mixed, incl. AARP2CN (NUC121) domain, and 90S preribosome
A0A0E0FH88, A0A0E0GLY8, A0A0E0GVY9, A0A0E0H6C7, A0A0E0HU36, A0A0E0IG96, A0A0E0IVM4 -> Mixed, incl. Noc4p-Nop14p complex, and AARP2CN (NUC121) domain
A0A0E0GT92, A0A0E0GYX6, A0A0E0H322, A0A0E0H8I0, A0A0E0I1U5 -> Domain of unknown function DUF4217, and RNA helicase, DEAD-box type, Q motif
A0A0E0FS60, A0A0E0G6E2, A0A0E0G979, A0A0E0GC16, A0A0E0HC26, A0A0E0I4J5, A0A0E0IMK2 -> Mixed, incl. Krr1, KH1 domain, and rRNA-processing protein Fcf1/Utp23
A0A0E0G0S6, A0A0E0GE16, A0A0E0H682, A0A0E0HHB7, A0A0E0I9V0, A0A0E0IDH5 -> Mixed, incl. Misfolded RNA binding, and Negative regulation of protein ubiquitination
A0A0E0G4F6, A0A0E0G6L0, A0A0E0GQ99, A0A0E0IXW2, A0A0E0J6A0 -> Mixed, incl. Calcineurin B-like, and Response to nitrate
A0A0E0FNN1, A0A0E0FNS6, A0A0E0FQA9, A0A0E0FR29, A0A0E0FXE7, A0A0E0FZU9, A0A0E0G515, A0A0E0GCN1, A0A0E0GCQ3, A0A0E0GEC8, A0A0E0GGX2, A0A0E0GIA5, A0A0E0GJJ6, A0A0E0GLK9, A0A0E0GTG8, A0A0E0GW20, A0A0E0GWD1, A0A0E0H2T6, A0A0E0H3V6, A0A0E0H567, A0A0E0H5B9, A0A0E0H720, A0A0E0HKA4, A0A0E0HLH3, A0A0E0HQS5, A0A0E0HQT7, A0A0E0HY88, A0A0E0I2Y3, A0A0E0I599, A0A0E0I6G1, A0A0E0I7C3, A0A0E0IF47, A0A0E0II39, A0A0E0IT89, A0A0E0ITM6, A0A0E0IXX3, A0A0E0IXY0, A0A0E0IXZ8, A0A0E0J2U4, A0A0E0J3M1, A0A0E0J677, A0A0E0J773, A0A0E0J9E4, A0A0E0JAH1, A0A0E0JC90 -> Small-subunit processome, and Small-subunit processome, Utp12
A0A0E0FNN1, A0A0E0FNS6, A0A0E0FQA9, A0A0E0FR29, A0A0E0FXE7, A0A0E0FZU9, A0A0E0G515, A0A0E0GCN1, A0A0E0GCQ3, A0A0E0GEC8, A0A0E0GGX2, A0A0E0GIA5, A0A0E0GJJ6, A0A0E0GLK9, A0A0E0GTG8, A0A0E0GW20, A0A0E0GWD1, A0A0E0H2T6, A0A0E0H3V6, A0A0E0H567, A0A0E0H5B9, A0A0E0H720, A0A0E0HKA4, A0A0E0HLH3, A0A0E0HY88, A0A0E0I2Y3, A0A0E0I599, A0A0E0I6G1, A0A0E0I7C3, A0A0E0II39, A0A0E0IT89, A0A0E0ITM6, A0A0E0IXX3, A0A0E0IXY0, A0A0E0IXZ8, A0A0E0J3M1, A0A0E0J773, A0A0E0J9E4, A0A0E0JAH1, A0A0E0JC90 -> Small-subunit processome, and Small-subunit processome, Utp12
A0A0E0FNN1, A0A0E0FNS6, A0A0E0FQA9, A0A0E0FR29, A0A0E0FXE7, A0A0E0FZU9, A0A0E0G515, A0A0E0GCN1, A0A0E0GCQ3, A0A0E0GEC8, A0A0E0GGX2, A0A0E0GIA5, A0A0E0GJJ6, A0A0E0GLK9, A0A0E0GTG8, A0A0E0GW20, A0A0E0H2T6, A0A0E0H3V6, A0A0E0H567, A0A0E0H5B9, A0A0E0H720, A0A0E0HKA4, A0A0E0HLH3, A0A0E0HY88, A0A0E0I2Y3, A0A0E0I599, A0A0E0I7C3, A0A0E0II39, A0A0E0ITM6, A0A0E0IXX3, A0A0E0IXY0, A0A0E0IXZ8, A0A0E0J773, A0A0E0JAH1, A0A0E0JC90 -> Small-subunit processome, and Small-subunit processome, Utp12
A0A0E0FQA9, A0A0E0FR29, A0A0E0FXE7, A0A0E0FZU9, A0A0E0G515, A0A0E0GCN1, A0A0E0GCQ3, A0A0E0GEC8, A0A0E0GGX2, A0A0E0GIA5, A0A0E0GJJ6, A0A0E0GTG8, A0A0E0GW20, A0A0E0H3V6, A0A0E0H567, A0A0E0H5B9, A0A0E0H720, A0A0E0HKA4, A0A0E0HLH3, A0A0E0HY88, A0A0E0I2Y3, A0A0E0I599, A0A0E0I7C3, A0A0E0II39, A0A0E0ITM6, A0A0E0IXX3, A0A0E0IXY0, A0A0E0IXZ8, A0A0E0J773, A0A0E0JC90 -> Small-subunit processome, and Small-subunit processome, Utp12
A0A0E0FQA9, A0A0E0FR29, A0A0E0FXE7, A0A0E0FZU9, A0A0E0G515, A0A0E0GCN1, A0A0E0GEC8, A0A0E0GGX2, A0A0E0GTG8, A0A0E0GW20, A0A0E0H3V6, A0A0E0H567, A0A0E0H5B9, A0A0E0H720, A0A0E0HKA4, A0A0E0HLH3, A0A0E0HY88, A0A0E0I2Y3, A0A0E0I7C3, A0A0E0II39, A0A0E0ITM6, A0A0E0IXX3, A0A0E0IXZ8, A0A0E0J773, A0A0E0JC90 -> Mixed, incl. 90S preribosome, and Regulation of transcription by RNA polymerase I
A0A0E0FR29, A0A0E0FXE7, A0A0E0G515, A0A0E0GCN1, A0A0E0GTG8, A0A0E0GW20, A0A0E0H3V6, A0A0E0H567, A0A0E0H720, A0A0E0HKA4, A0A0E0HLH3, A0A0E0I7C3, A0A0E0II39, A0A0E0ITM6, A0A0E0J773 -> Mixed, incl. 90S preribosome, and NUC153 domain
A0A0E0FR29, A0A0E0GTG8, A0A0E0H3V6, A0A0E0HKA4, A0A0E0II39, A0A0E0ITM6 -> Mixed, incl. NUC153 domain, and Suppressor of forked
A0A0E0FXE7, A0A0E0G515, A0A0E0GW20, A0A0E0H567, A0A0E0H720, A0A0E0HLH3, A0A0E0I7C3 -> Mixed, incl. Sas10/Utp3/C1D, and Noc4p-Nop14p complex
A0A0E0FZU9, A0A0E0GGX2, A0A0E0H5B9, A0A0E0HY88, A0A0E0JC90 -> Regulation of transcription by RNA polymerase I, and Pwp2p-containing subcomplex of 90S preribosome
A0A0E0FN43, A0A0E0G6L1, A0A0E0GJ85, A0A0E0HCT7, A0A0E0HS56 -> Calcineurin B-like, and NAF domain
A0A0E0FFC9, A0A0E0FU17, A0A0E0FU32, A0A0E0FWU6, A0A0E0G823, A0A0E0GCX8, A0A0E0GET2, A0A0E0GG90, A0A0E0GH10, A0A0E0GWC3, A0A0E0GWQ1, A0A0E0HC16, A0A0E0HVX2, A0A0E0I1C6, A0A0E0I6L9, A0A0E0I9I3, A0A0E0IGV0, A0A0E0IQD9, A0A0E0ISD9, A0A0E0IYU8, A0A0E0J436, A0A0E0J8Y6, A0A0E0J9F5 -> Exosome (RNase complex), and ATP-dependent RNA helicase Ski2/MTR4, C-terminal
A0A0E0FU32, A0A0E0FWU6, A0A0E0G823, A0A0E0GET2, A0A0E0GG90, A0A0E0GWC3, A0A0E0GWQ1, A0A0E0HC16, A0A0E0HVX2, A0A0E0I1C6, A0A0E0I6L9, A0A0E0I9I3, A0A0E0IGV0, A0A0E0IQD9, A0A0E0ISD9, A0A0E0IYU8, A0A0E0J8Y6, A0A0E0J9F5 -> Nuclear exosome (RNase complex), and rRNA-processing arch domain
A0A0E0FWU6, A0A0E0G823, A0A0E0GET2, A0A0E0GWQ1, A0A0E0HC16, A0A0E0HVX2, A0A0E0I1C6, A0A0E0I9I3, A0A0E0IGV0, A0A0E0J8Y6, A0A0E0J9F5 -> U4 snRNA 3-end processing, and Sas10/Utp3/C1D
A0A0E0FWU6, A0A0E0G823, A0A0E0GET2, A0A0E0GWQ1, A0A0E0HC16, A0A0E0J9F5 -> U4 snRNA 3-end processing
A0A0E0FZH6, A0A0E0GCM9, A0A0E0GM52, A0A0E0GME4, A0A0E0H4Q8, A0A0E0H7P8, A0A0E0H8F3, A0A0E0HA87, A0A0E0HGI6, A0A0E0HNZ4, A0A0E0I4K6, A0A0E0IKH9, A0A0E0IP86, A0A0E0IPM3, A0A0E0J3L7, A0A0E0J9B0, A0A0E0JCE1 -> Box H/ACA RNP complex, and Box C/D RNP complex
A0A0E0GCM9, A0A0E0GME4, A0A0E0H4Q8, A0A0E0H7P8, A0A0E0HA87, A0A0E0HGI6, A0A0E0HNZ4, A0A0E0I4K6, A0A0E0IKH9, A0A0E0IP86, A0A0E0IPM3, A0A0E0J3L7 -> Box H/ACA RNP complex, and NOSIC (NUC001) domain
A0A0E0GCM9, A0A0E0HA87, A0A0E0I4K6, A0A0E0IP86, A0A0E0IPM3, A0A0E0J3L7 -> Box H/ACA RNP complex, and Peptidyl-glutamine methylation
A0A0E0H4Q8, A0A0E0H7P8, A0A0E0HGI6, A0A0E0HNZ4, A0A0E0IKH9 -> snRNA pseudouridine synthesis
A0A0E0FYY9, A0A0E0GQU6, A0A0E0HGW1, A0A0E0I0N0, A0A0E0J6F5 -> NAF domain, and Aleurone grain
EIF6, A0A0E0FXS1, A0A0E0FZ10, A0A0E0GDB0, A0A0E0GEF5, A0A0E0GR08, A0A0E0HCT6, A0A0E0HD43, A0A0E0HI85, A0A0E0HI90, EIF6-2, A0A0E0IWT8, A0A0E0IWV6, A0A0E0JAJ3, A0A0E0JAQ3, A0A0E0JB05, A0A0E0JCK7 -> Mixed, incl. Ribosomal large subunit binding, and Ras GTPase GNL1-like
EIF6, A0A0E0FXS1, A0A0E0FZ10, A0A0E0GEF5, A0A0E0GR08, A0A0E0HCT6, A0A0E0HD43, A0A0E0HI85, EIF6-2, A0A0E0IWV6, A0A0E0JB05, A0A0E0JCK7 -> Ribosomal large subunit binding, and Ras GTPase GNL1-like
EIF6, A0A0E0FXS1, A0A0E0HCT6, A0A0E0HD43, EIF6-2 -> Translation initiation factor IF6, and NOG, C-terminal
A0A0E0FHJ0, A0A0E0G561, A0A0E0G873, A0A0E0GAY2, A0A0E0GCI8, A0A0E0GNC2, A0A0E0GNE0, A0A0E0GQ97, A0A0E0GTM0, A0A0E0GU48, A0A0E0GUL9, A0A0E0GX09, A0A0E0GX68, A0A0E0GYG7, A0A0E0H3H5, A0A0E0HCP1, A0A0E0HN83, A0A0E0HVT0, A0A0E0I578, A0A0E0IQK2, A0A0E0IY85 -> Mixed, incl. tRNA (guanine) methyltransferase activity, and mRNA pseudouridine synthesis
